[NiFe] hydrogenase maturation in Caballeronia mineralivorans PML1(12)

Class: Protein modification. Proteins placed by automatic annotation (unreviewed entries).

Member. Genes: EOS_37350 (A0A0J1CKG6)
  C-terminal L-cysteinyl-[HypE protein] + carbamoyl phosphate + ATP + H2O = C-terminal S-carboxamide-L-cysteinyl-[HypE protein] + AMP + phosphate + diphosphate + H(+) [RHEA:55636]
